Isopentenyl diphosphate biosynthesis via DXP pathway in Nocardia arthritidis

Class: Isoprenoid biosynthesis. Proteins placed by automatic annotation (unreviewed entries).

Sub-pathway: isopentenyl diphosphate from 1-deoxy-D-xylulose 5-phosphate
Step 1 of 6: 1-deoxy-D-xylulose-5-phosphate reductoisomerase (EC 1.1.1.267). Genes: dxr (F5544_33225, A0A6G9YMR9)
  2-C-methyl-D-erythritol 4-phosphate + NADP(+) = 1-deoxy-D-xylulose 5-phosphate + NADPH + H(+) [RHEA:13717]
Step 2 of 6: 2-C-methyl-D-erythritol 4-phosphate cytidylyltransferase (EC 2.7.7.60). Genes: ispD (F5544_02460, A0A6G9Y5D1)
  2-C-methyl-D-erythritol 4-phosphate + CTP + H(+) = 4-CDP-2-C-methyl-D-erythritol + diphosphate [RHEA:13429]
Step 3 of 6: 4-(cytidine 5'-diphospho)-2-C-methyl-D-erythritol kinase (EC 2.7.1.148). Genes: ispE (F5544_39600, A0A6G9YRA9)
  4-CDP-2-C-methyl-D-erythritol + ATP = 4-CDP-2-C-methyl-D-erythritol 2-phosphate + ADP + H(+) [RHEA:18437]
Step 4 of 6: 2-C-methyl-D-erythritol 2,4-cyclodiphosphate synthase (EC 4.6.1.12). Genes: ispF (F5544_02465, A0A6G9Y5S3)
  4-CDP-2-C-methyl-D-erythritol 2-phosphate = 2-C-methyl-D-erythritol 2,4-cyclic diphosphate + CMP [RHEA:23864]
Step 5 of 6: (E)-4-hydroxy-3-methylbut-2-enyl-diphosphate synthase (flavodoxin) (EC 1.17.7.3). Genes: ispG (F5544_33215, A0A6G9YMG8)
  (2E)-4-hydroxy-3-methylbut-2-enyl diphosphate + oxidized [flavodoxin] + H2O + 2 H(+) = 2-C-methyl-D-erythritol 2,4-cyclic diphosphate + reduced [flavodoxin] [RHEA:43604]
Step 6 of 6: 4-hydroxy-3-methylbut-2-enyl diphosphate reductase (EC 1.17.7.4). Genes: ispH (F5544_38295, A0A6G9YQK2)
  dimethylallyl diphosphate + 2 oxidized [2Fe-2S]-[ferredoxin] + H2O = (2E)-4-hydroxy-3-methylbut-2-enyl diphosphate + 2 reduced [2Fe-2S]-[ferredoxin] + 2 H(+) [RHEA:24825]
  isopentenyl diphosphate + 2 oxidized [2Fe-2S]-[ferredoxin] + H2O = (2E)-4-hydroxy-3-methylbut-2-enyl diphosphate + 2 reduced [2Fe-2S]-[ferredoxin] + 2 H(+) [RHEA:24488]
